Solute transport > carrier-mediated transport > MOP superfamily > lipid-linked oligosaccharide transporter (RFT)
Aegilops tauschii, MapMan bin assignment (PLAZA 5.0)

Identifier: 24.2.4.2
Parent bin: Solute transport > carrier-mediated transport > MOP superfamily

Genes assigned to this bin (2):
- AET6Gv20868700
- AET3Gv20877600
